Clusters of the STRING functional association network
Organism: Erythranthe guttata

Mixed, incl. Phosphorylation of RNA polymerase II C-terminal domain, and Calcium-dependent protein kinase activity: A0A022Q5A3, A0A022QWL3, A0A022R139, A0A022RUF8, A0A022RZU0
Mixed, incl. Blue light photoreceptor activity, and S-locus receptor kinase, C-terminal: A0A022PTJ4, A0A022Q9F9, A0A022QDK4, A0A022QZ56, A0A022R095, A0A022R878, A0A022RQ62
Mixed, incl. Tyrosine kinase, catalytic domain, and SPARK domain: A0A022PT63, A0A022PVF2, A0A022Q0Y3, A0A022QN38, A0A022QX99, A0A022RGK1
Mixed, incl. Legume lectin, alpha chain, conserved site, and Hydrogen peroxide mediated signaling pathway: A0A022PVW4, A0A022QNQ9, A0A022QV62, A0A022QXD3, A0A022RW69
Mixed, incl. Defense response to oomycetes, and Transmembrane receptor protein tyrosine kinase activity: A0A022QD00, A0A022QVH4, A0A022R548, A0A022RAT1, A0A022RHR0, A0A022RMJ0
Legume lectin domain, and Protein serine/threonine/tyrosine kinase activity: A0A022QDK8, A0A022QH17, A0A022QI02, A0A022RMP5, A0A022S095
Mixed, incl. Tissue homeostasis, and RNA polymerase II CTD heptapeptide repeat kinase activity: A0A022Q557, A0A022R268, A0A022RCH3, A0A022RNA1, A0A022S0Y1
Mixed, incl. E3 ubiquitin-protein ligase BOI-like, and Pattern recognition receptor signaling pathway: A0A022PWL4, A0A022QMG3, A0A022QY81, A0A022R6I4, A0A022RJW7
S-type anion channel, and Protein kinase binding: A0A022Q7Y1, A0A022QJL2, A0A022QLK0, A0A022QY82, A0A022R134, A0A022R342, A0A022R5B5, A0A022R812, A0A022RA12, A0A022RE01
Mixed, incl. S-type anion channel, and Receptor-like cytosolic serine/threonine-protein kinase RBK1/2/STUNTED: A0A022QJL2, A0A022R342, A0A022R5B5, A0A022R812, A0A022RE01
Mixed, incl. Legume lectin, beta chain, Mn/Ca-binding site, and Wall-associated receptor kinase C-terminal: A0A022PPX8, A0A022PRI3, A0A022PT88, A0A022PTM5, A0A022PZJ4, A0A022Q0E9, A0A022Q104, A0A022Q534, A0A022Q5L5, A0A022Q7A5, A0A022Q9E8, A0A022R2K0, A0A022R4B6, A0A022RER2, A0A022RGN2, A0A022RLK8, A0A022RMZ7, A0A022RTA5, A0A022RVU3, A0A022RXB1, A0A022RY21
Mixed, incl. Legume lectin, beta chain, Mn/Ca-binding site, and Wall-associated receptor kinase C-terminal: A0A022PT88, A0A022PTM5, A0A022PZJ4, A0A022Q0E9, A0A022Q534, A0A022Q5L5, A0A022R4B6, A0A022RER2, A0A022RLK8, A0A022RMZ7, A0A022RVU3, A0A022RXB1
Mixed, incl. Receptor-like cytosolic serine/threonine-protein kinase RBK1/2/STUNTED, and Legume lectin, beta chain, Mn/Ca-binding site: A0A022PTM5, A0A022Q0E9, A0A022Q534, A0A022RER2, A0A022RMZ7
Mixed, incl. Legume lectin, beta chain, Mn/Ca-binding site, and Transmembrane receptor protein tyrosine kinase activity: A0A022PT88, A0A022PZJ4, A0A022Q5L5, A0A022RLK8, A0A022RVU3
Mixed, incl. Legume lectin, alpha chain, conserved site, and Wall-associated receptor kinase C-terminal: A0A022PRI3, A0A022Q9E8, A0A022R2K0, A0A022RGN2, A0A022RTA5
Mixed, incl. Calcium-dependent protein kinase activity, and Gnk2-homologous domain: A0A022PWX6, A0A022QKP7, A0A022QY37, A0A022R7L2, A0A022RQT2
Mixed, incl. Phosphorylation of RNA polymerase II C-terminal domain, and Protein kinase domain: A0A022PWM2, A0A022Q2H5, A0A022Q3C9, A0A022Q8B4, A0A022QWD9, A0A022R3T7, A0A022RYV2
Eukaryotic translation initiation factor 3 complex, eIF3e, and mRNA cap binding: A0A022PSE0, A0A022Q2C9, A0A022QNE7, A0A022RA80, A0A022RI73
Mixed, incl. Response to chitin, and Cotyledon development: A0A022PU97, A0A022Q8J3, A0A022QJ58, A0A022QZ54, A0A022R3C6, A0A022R3K2, A0A022R8B7, A0A022RD96, A0A022RI11, A0A022RIC5, A0A022RLE0, A0A022RMN6, A0A022RUX9
Response to chitin, and Legume lectin, alpha chain, conserved site: A0A022PU97, A0A022QZ54, A0A022R8B7, A0A022RMN6, A0A022RUX9
Mixed, incl. Phosphorylation of RNA polymerase II C-terminal domain, and Cortical microtubule: A0A022R726, A0A022R805, A0A022RJY9, A0A022RLQ0, A0A022RSI3, A0A022S1A4, A0A022S1H9
Mixed, incl. Tyrosine kinase, catalytic domain, and Regulation of root meristem growth: A0A022PTI3, A0A022R2A6, A0A022R5N8, A0A022RAU9, A0A022S1P6
Mixed, incl. Serine/threonine-protein kinase-like protein CCR3/CCR4, and Protein serine/threonine/tyrosine kinase activity: A0A022PP05, A0A022PP95, A0A022PPT9, A0A022PQL1, A0A022PRV3, A0A022PT68, A0A022PYM7, A0A022PYQ4, A0A022Q2B3, A0A022Q2M1, A0A022Q2Y6, A0A022Q7N1, A0A022Q9W2, A0A022QGW4, A0A022QNZ2, A0A022QUQ7, A0A022QX54, A0A022QYH4, A0A022R0W1, A0A022R4P4, A0A022RGK8, A0A022RIK2, A0A022RRS4, A0A022RT11, A0A022RXP5, A0A022RZK2, A0A022S1W0
Mixed, incl. Serine/threonine-protein kinase-like protein CCR3/CCR4, and PAS fold: A0A022PRV3, A0A022PYM7, A0A022PYQ4, A0A022Q2Y6, A0A022Q7N1, A0A022QGW4, A0A022QNZ2, A0A022QUQ7, A0A022QYH4, A0A022R4P4, A0A022RGK8, A0A022RIK2, A0A022RRS4, A0A022RT11, A0A022RZK2, A0A022S1W0
Mixed, incl. Serine/threonine-protein kinase-like protein CCR3/CCR4, and PAS fold: A0A022PYQ4, A0A022RRS4, A0A022RT11, A0A022RZK2, A0A022S1W0
Mixed, incl. Serine/threonine-protein kinase-like protein CCR3/CCR4, and PAS-associated, C-terminal: A0A022PRV3, A0A022Q2Y6, A0A022QNZ2, A0A022QYH4, A0A022R4P4, A0A022RGK8
Mixed, incl. Legume lectin, beta chain, Mn/Ca-binding site, and S-receptor-like serine/threonine-protein kinase: A0A022PP05, A0A022PP95, A0A022PPT9, A0A022PQL1, A0A022PT68, A0A022Q2B3, A0A022Q2M1, A0A022Q9W2, A0A022QX54, A0A022R0W1, A0A022RXP5
Mixed, incl. Epidermal growth factor-like domain., and Legume lectin, beta chain, Mn/Ca-binding site: A0A022PP05, A0A022PP95, A0A022PPT9, A0A022PQL1, A0A022R0W1, A0A022RXP5
Mixed, incl. S-locus receptor kinase, C-terminal, and Legume lectin, beta chain, Mn/Ca-binding site: A0A022PUW4, A0A022Q2J1, A0A022QKE8, A0A022QMY7, A0A022QUN0, A0A022R8V5, A0A022RA61
Mixed, incl. Ubiquitin-specific protease C-terminal, and S1/P1 Nuclease: A0A022PPD4, A0A022PTV2, A0A022PWH2, A0A022PXR9, A0A022PY10, A0A022PYJ1, A0A022PYL4, A0A022PZM4, A0A022Q038, A0A022Q0A6, A0A022Q0D9, A0A022Q7I6, A0A022Q932, A0A022Q9I9, A0A022QN16, A0A022QP91, A0A022QTJ2, A0A022QU13, A0A022QW87, A0A022R700, A0A022RC04, A0A022RE39, A0A022RH36, A0A022RH83, A0A022RHL5, A0A022RIP6, A0A022RLJ3, A0A022RM38, A0A022RQH1, A0A022S0J7
Mixed, incl. Ubiquitin-specific protease C-terminal, and S1/P1 Nuclease: A0A022PPD4, A0A022PTV2, A0A022PWH2, A0A022PXR9, A0A022PY10, A0A022PYJ1, A0A022PYL4, A0A022PZM4, A0A022Q038, A0A022Q0D9, A0A022Q7I6, A0A022QP91, A0A022QU13, A0A022QW87, A0A022R700, A0A022RC04, A0A022RE39, A0A022RH36, A0A022RH83, A0A022RHL5, A0A022RIP6, A0A022RLJ3, A0A022RM38, A0A022RQH1, A0A022S0J7
Mixed, incl. Ubiquitin-specific protease C-terminal, and Laforin-like, dual specificity phosphatase domain: A0A022PPD4, A0A022PTV2, A0A022PWH2, A0A022PY10, A0A022PYJ1, A0A022PYL4, A0A022Q038, A0A022Q0D9, A0A022Q7I6, A0A022QU13, A0A022QW87, A0A022RH36, A0A022RHL5, A0A022RIP6, A0A022RM38, A0A022RQH1, A0A022S0J7
Mixed, incl. Laforin-like, dual specificity phosphatase domain, and DNL zinc finger: A0A022PTV2, A0A022PY10, A0A022PYJ1, A0A022PYL4, A0A022Q0D9, A0A022QW87, A0A022RH36, A0A022RHL5, A0A022RIP6, A0A022RQH1, A0A022S0J7
Laforin-like, dual specificity phosphatase domain, and NAF/FISL domain: A0A022PYJ1, A0A022PYL4, A0A022RHL5, A0A022RQH1, A0A022S0J7
S-locus glycoprotein domain, and AGC-kinase, C-terminal: A0A022PWI2, A0A022R428, A0A022RQX9, A0A022RZK7, A0A022S226
Mixed, incl. Peptidyl-threonine dephosphorylation, and Abscisic acid binding: A0A022PTU7, A0A022PW60, A0A022PWS8, A0A022PWZ6, A0A022PXL6, A0A022PXX4, A0A022PYG6, A0A022PYH5, A0A022PZ52, A0A022PZW3, A0A022Q361, A0A022Q3W2, A0A022Q3W8, A0A022Q3X1, A0A022Q5U8, A0A022Q5V3, A0A022Q6X0, A0A022Q822, A0A022QAR6, A0A022QCR9, A0A022QD56, A0A022QFC1, A0A022QFQ5, A0A022QG25, A0A022QJ49, A0A022QKH8, A0A022QKT9, A0A022QM63, A0A022QP23, A0A022QRV6, A0A022QSW5, A0A022QU60, A0A022R1F1, A0A022R1U6, A0A022R5P8, A0A022R5X8, A0A022R6D1, A0A022R6W5, A0A022R730, A0A022R8C7, A0A022R9A6, A0A022RB69, A0A022RBK5, A0A022RBL1, A0A022RCF5, A0A022RD76, A0A022RGA7, A0A022RIA2, A0A022RJ14, A0A022RPS0, A0A022RQ33, A0A022RQC9, A0A022RSW7, A0A022RTS7, A0A022RVK7, A0A022RWE1, A0A022RYD9, A0A022S0L9, A0A022S3V6
Mixed, incl. Peptidyl-threonine dephosphorylation, and Abscisic acid binding: A0A022PW60, A0A022PWS8, A0A022PWZ6, A0A022PXL6, A0A022PXX4, A0A022PYG6, A0A022PYH5, A0A022PZW3, A0A022Q3W2, A0A022Q3W8, A0A022Q3X1, A0A022Q5U8, A0A022Q5V3, A0A022Q6X0, A0A022Q822, A0A022QCR9, A0A022QD56, A0A022QFC1, A0A022QFQ5, A0A022QG25, A0A022QJ49, A0A022QKH8, A0A022QKT9, A0A022QM63, A0A022QSW5, A0A022QU60, A0A022R1U6, A0A022R5X8, A0A022R6D1, A0A022R6W5, A0A022R730, A0A022R8C7, A0A022R9A6, A0A022RBK5, A0A022RBL1, A0A022RCF5, A0A022RD76, A0A022RGA7, A0A022RIA2, A0A022RJ14, A0A022RQ33, A0A022RQC9, A0A022RSW7, A0A022RTS7, A0A022RVK7, A0A022RWE1, A0A022RYD9, A0A022S0L9, A0A022S3V6
Mixed, incl. Peptidyl-threonine dephosphorylation, and Abscisic acid binding: A0A022PWS8, A0A022PWZ6, A0A022PXL6, A0A022PXX4, A0A022PYG6, A0A022PYH5, A0A022PZW3, A0A022Q3W2, A0A022Q3W8, A0A022Q3X1, A0A022Q5U8, A0A022Q5V3, A0A022Q6X0, A0A022Q822, A0A022QCR9, A0A022QD56, A0A022QFC1, A0A022QG25, A0A022QJ49, A0A022QKH8, A0A022QKT9, A0A022QM63, A0A022QSW5, A0A022QU60, A0A022R1U6, A0A022R5X8, A0A022R6D1, A0A022R730, A0A022R8C7, A0A022R9A6, A0A022RBK5, A0A022RBL1, A0A022RCF5, A0A022RD76, A0A022RGA7, A0A022RIA2, A0A022RJ14, A0A022RQC9, A0A022RVK7, A0A022RWE1, A0A022S0L9, A0A022S3V6
Plant bZIP transcription factors, and Serine/Threonine protein kinases, catalytic domain: A0A022PXL6, A0A022PYH5, A0A022QG25, A0A022QJ49, A0A022QKT9, A0A022QSW5, A0A022R1U6, A0A022R5X8, A0A022R6D1, A0A022R730, A0A022R8C7, A0A022R9A6, A0A022RBK5, A0A022RBL1, A0A022RD76, A0A022RGA7, A0A022RIA2, A0A022RJ14, A0A022RWE1
Plant bZIP transcription factors, and Serine/Threonine protein kinases, catalytic domain: A0A022PXL6, A0A022QG25, A0A022QJ49, A0A022QSW5, A0A022R1U6, A0A022R5X8, A0A022R6D1, A0A022R730, A0A022R8C7, A0A022R9A6, A0A022RBL1, A0A022RIA2, A0A022RWE1
